# Heyndrickxia coagulans BC99

Carbohydrate-active enzymes of this genome, by CAZy family (locus or protein name [GenBank protein]).
Taxonomy ID: 1398
Lineage: cellular organisms; Bacteria; Bacillati; Bacillota; Bacilli; Caryophanales; Bacillaceae; Heyndrickxia
Glycoside Hydrolases (GH) in 36 proteins; GlycosylTransferases (GT) in 22 proteins; Carbohydrate Esterases (CE) in 7 proteins; Carbohydrate-Binding Modules (CBM) in 13 proteins

GH1
  MKO99_06255 (fragment) [WGU29539.1]
  MKO99_03350 [WGU29004.1]
GH3
  MKO99_14895 [WGU27977.1]
GH4
  MKO99_15625 [WGU28110.1]
  MKO99_14670 [WGU27934.1]
GH13
  MKO99_16955 [WGU28346.1]
  MKO99_16270 [WGU28213.1]
  MKO99_16225 [WGU28206.1]
  MKO99_01605 (TreC) [WGU28683.1]
GH15
  MKO99_08215 [WGU29905.1]
GH23
  MKO99_05150 [WGU29335.1]
GH25
  MKO99_12575 [WGU27561.1]
GH25+CBM50+CBM50
  MKO99_01235 [WGU28615.1]
GH31
  MKO99_03155 [WGU28969.1]
  MKO99_02490 (YicI) [WGU28844.1]
GH36
  MKO99_03905 [WGU29110.1]
GH42
  MKO99_02960 [WGU28932.1]
GH53
  MKO99_12655 (fragment) [WGU27576.1]
GH53+GH53
  MKO99_02810 [WGU28905.1]
GH65
  MKO99_16265 [WGU28212.1]
  MKO99_03390 [WGU29012.1]
  MKO99_05470 [WGU29391.1]
GH73
  MKO99_02585 [WGU28862.1]
GH170
  MKO99_13390 [WGU27690.1]
  MKO99_02905 [WGU28921.1]
GH171
  MKO99_14910 [WGU27980.1]
GH172
  MKO99_15330 (fragment) [WGU28061.1]
  MKO99_15320 (fragment) [WGU28059.1]
GHnc
  MKO99_08605 [WGU26843.1]
  MKO99_02930 [WGU28926.1]
  MKO99_07720 [WGU29813.1]
  MKO99_01190 [WGU28606.1]
GT1
  MKO99_02455 (fragment) [WGU28838.1]
  MKO99_02450 (fragment) [WGU28837.1]
GT2
  MKO99_12125 [WGU27481.1]
  MKO99_15970 [WGU28171.1]
  MKO99_02210 [WGU28794.1]
  MKO99_04465 [WGU29207.1]
  MKO99_01690 [WGU28699.1]
GT4
  MKO99_08970 (BshA) [WGU26910.1]
  MKO99_04535 [WGU29220.1]
GT5
  MKO99_08195 (GlgA) [WGU29901.1]
GT8
  MKO99_16900 [WGU28335.1]
GT26
  MKO99_03415 [WGU29017.1]
GT28
  MKO99_12545 [WGU27556.1]
  MKO99_06050 (MurG) [WGU29503.1]
  MKO99_12565 [WGU30074.1]
GT35
  MKO99_13635 [WGU27738.1]
GT51
  MKO99_16630 [WGU28283.1]
  MKO99_12800 [WGU27601.1]
  MKO99_08905 [WGU26898.1]
GT119
  MKO99_05855 [WGU29466.1]
  MKO99_06045 (SpovE) [WGU29502.1]
  MKO99_12500 [WGU30073.1]
CE4
  MKO99_13930 (PdaA) [WGU27794.1]
  MKO99_12540 [WGU27555.1]
  MKO99_12000 [WGU27460.1]
  MKO99_00860 [WGU28558.1]
  MKO99_06910 [WGU30028.1]
CE9
  MKO99_04100 (NagA) [WGU29143.1]
CE14
  MKO99_08975 (Bshb1) [WGU26911.1]
CBM34+GH13
  MKO99_16230 [WGU28207.1]
CBM50
  MKO99_14055 [WGU27819.1]
  MKO99_09245 [WGU26964.1]
  MKO99_10715 [WGU27238.1]
  MKO99_08555 [WGU26833.1]
  MKO99_06095 [WGU29512.1]
CBM50+CBM50
  MKO99_07440 [WGU29767.1]
CBM50+CBM50+CBM50
  MKO99_14955 [WGU27989.1]
CBM50+CBM50+CBM50+CBM50
  MKO99_04115 [WGU29146.1]
CBM50+CBM50+CBM50+GH18
  MKO99_09420 [WGU26996.1]
CBM50+CBM50+GH18
  MKO99_00400 [WGU28479.1]
CBMnc+GH13
  MKO99_08210 (GlgB) [WGU29904.1]